Pathway: Dorso-ventral axis formation - Epargyreus clarus
KEGG pathway eclr04320
Organism: Epargyreus clarus (Eukaryotes > Animals > Insects > Lepidoptera)
Derived from the reference map by orthology, which does not show that the pathway is active here.
Only part of this genome's gene assignments is listed here.
Class: Organismal Systems > Development and regeneration

[Interactions and regulation (reference wiring, genes placed by orthology)]
* aos inhibits Egfr.
* Egfr activates drk.
* Sos binds drk.
* Ras85D binds drk.
* Ras85D activates raf.
* raf phosphorylates Dsor1.
* Dsor1 phosphorylates rl.
* rl phosphorylates pnt.
* rl inhibits aop.

[Genes]
* aos (140749065): protein giant-lens (argos) [K02104]
* aub (140749424): aubergine [K02156]
* AGO3 (140753822): aubergine [K02156]
* 140749475: bruno [K02177]
* N (140746976): Notch 1 [K02599]
* orb (140742353): cytoplasmic polyadenylation element-binding protein [K02602]
* orb2 (140755670): cytoplasmic polyadenylation element-binding protein [K02602]
* pnt (140742787): C-ets-1 [K02678]
* Sos (140756829): son of sevenless [K03099]
* sqd (140742422): squid [K03102]
* aop (140751479): ETS translocation variant 6/7 [K03211]
* Egfr (140743417): epidermal growth factor receptor [K04361; EC 2.7.10.1]
* drk (140744403): growth factor receptor-bound protein 2 [K04364]
* raf (140747039): B-Raf proto-oncogene serine/threonine-protein kinase [K04365; EC 2.7.11.1]
* Dsor1 (140749296): mitogen-activated protein kinase kinase 1 [K04368; EC 2.7.12.2]
* rl (140753603): mitogen-activated protein kinase 1/3 [K04371; EC 2.7.11.24]
* Ras85D (140749287): GTPase KRas [K07827]
